Starch and sucrose metabolism - Qipengyuania flava
KEGG pathway efv00500
Organism: Qipengyuania flava (Prokaryotes > Bacteria > Alphaproteobacteria > Qipengyuania)
Genes are placed on KEGG's reference pathway by orthology. The organism may not use every step.
Class: Metabolism > Carbohydrate metabolism

Reactions:
- D-Glucose 1-phosphate => UDP-glucose. UTP + D-Glucose 1-phosphate <=> Diphosphate + UDP-glucose (R00289, EC 2.7.7.9). Catalysed by UTP--glucose-1-phosphate uridylyltransferase: CHH26_00415.
- D-Glucose => D-Glucose 6-phosphate. ATP + D-Glucose <=> ADP + D-Glucose 6-phosphate (R00299, EC 2.7.1.2). Catalysed by glucokinase: glk (CHH26_13215).
- D-Glucose 6-phosphate <=> D-Fructose 6-phosphate (R00771, EC 5.3.1.9). Catalysed by glucose-6-phosphate isomerase: CHH26_06070.
- UDP-glucose + D-Glucose 6-phosphate => alpha,alpha'-Trehalose 6-phosphate. UDP-glucose + alpha-D-Glucose 6-phosphate <=> UDP + alpha,alpha'-Trehalose 6-phosphate (R02737, EC 2.4.1.15). Catalysed by trehalose 6-phosphate synthase: CHH26_05915.
- alpha,alpha'-Trehalose 6-phosphate => alpha,alpha-Trehalose. alpha,alpha'-Trehalose 6-phosphate + H2O <=> alpha,alpha-Trehalose + Orthophosphate (R02778, EC 3.1.3.12). Catalysed by trehalose 6-phosphate phosphatase: otsB (CHH26_05905).
- Cellobiose => D-Glucose. Cellobiose + H2O <=> 2 D-Glucose (R00306, EC 3.2.1.21). Catalysed by beta-glucosidase: CHH26_02875, CHH26_13755.
- Cellodextrin => Cellobiose + D-Glucose. Cellodextrin + (n-2) H2O <=> (n-2) D-Glucose + Cellobiose (R02887, EC 3.2.1.21). Catalysed by beta-glucosidase: CHH26_02875, CHH26_13755.
- Maltose => D-Glucose. Maltose + H2O <=> 2 D-Glucose (R00028, EC 3.2.1.20). Catalysed by alpha-glucosidase: CHH26_09365, CHH26_09370.
- UDP-glucose => Sucrose 6'-phosphate. UDP-glucose + D-Fructose 6-phosphate <=> UDP + Sucrose 6'-phosphate (R00766, EC 2.4.1.14). Catalysed by sucrose-phosphate synthase: CHH26_13865.
- Sucrose => D-Glucose + D-Fructose. Sucrose + H2O <=> D-Fructose + D-Glucose (R00801, EC 3.2.1.20). Catalysed by alpha-glucosidase: CHH26_09365, CHH26_09370.
- beta-D-Glucoside => D-Glucose. beta-D-Glucoside + H2O <=> D-Glucose + ROH (R03527, EC 3.2.1.21). Catalysed by beta-glucosidase: CHH26_02875, CHH26_13755.

Compounds on the reference map, across all species:
UDP-glucose; D-Glucose; D-Fructose 6-phosphate; Sucrose; D-Glucose 6-phosphate; D-Fructose; D-Glucose 1-phosphate; Cellobiose; Maltose; Isomaltose; Starch; Dextran; GDP-glucose; ADP-glucose; CDP-glucose; beta-D-Glucose 1-phosphate; alpha,alpha'-Trehalose 6-phosphate; Amylose; Dextrin; Cellulose; beta-D-Glucoside; 1,3-beta-D-Glucan; Cyclomaltodextrin; alpha,alpha-Trehalose; alpha-D-Glucose 1,6-bisphosphate; Levanbiose; Cellodextrin; Maltodextrin; Sucrose 6'-phosphate; Maltose 6'-phosphate; (2,1-beta-D-Fructosyl)n; 6-Phospho-beta-D-glucosyl-(1,4)-D-glucose; 3-Ketosucrose; Levan; 1-alpha-D-[(1->4)-alpha-D-Glucosyl](n-1)-alpha-D-glucopyranoside; Sucrose 6-phosphate; alpha-Maltose 1-phosphate

Related pathways:
- Glycolysis / Gluconeogenesis; Mycolic acid biosynthesis; Amino sugar and nucleotide sugar metabolism
